One subsystem of AGORA2 Staphylococcus succinus SNUC 1280, a genome-scale metabolic model of Staphylococcus succinus SNUC 1280, version 2.01: 52 reactions and 27 genes.

1. 2,3-Cyclic UMP 3-nucleotidohydrolase, EC 3.1.4.16
   2,3-cyclic UMP(1-) + H2O -> 3-UMP(2-) + H+  (cytosol)
   Genes: BU060_RS10445

2. 2,3-Cyclic CMP 3-nucleotidohydrolase, EC 3.1.4.16
   2,3-Cyclic CMP + H2O -> 3-cmp + H+  (cytosol)
   Genes: BU060_RS10445

3. 2,3-Cyclic AMP 3-nucleotidohydrolase, EC 3.1.4.16
   2,3-Cyclic AMP + H2O -> 3-AMP(2-) + H+  (cytosol)
   Genes: BU060_RS10445

4. 2,3-Cyclic GMP 3-nucleotidohydrolase, EC 3.1.4.16
   2,3-Cyclic GMP + H2O -> 3-GMP + H+  (cytosol)
   Genes: BU060_RS10445

5. Adenylate Kinase, EC 2.7.4.3
   AMP + ATP <-> 2 ADP  (cytosol)
   Genes: BU060_RS07905

6. adenylate kinase (Inorganic triphosphate), EC 2.7.4.3
   AMP + triphosphate(5-) <-> ADP + Diphosphate  (cytosol)
   Genes: BU060_RS07905

7. Adenylate Cyclase, EC 4.6.1.1
   ATP -> 3,5-cyclic AMP(1-) + Diphosphate  (cytosol)
   Genes: BU060_RS06815 or BU060_RS06815

8. ADPribose Diphosphatase, EC 3.6.1.13
   ADPribose + H2O -> AMP + 2 H+ + alpha-D-Ribose 5-phosphate  (cytosol)
   Genes: BU060_RS05265

9. 3, 5-Bisphosphate Nucleotidase, EC 3.1.3.7, 3.1.3.97
   H2O + adenosine 3,5-bismonophosphate(4-) -> AMP + phosphate  (cytosol)

10. ATPcytidine 5-Phosphotransferase, EC 2.7.1.213, 2.7.1.48
   ATP + Cytidine -> ADP + CMP + H+  (cytosol)
   Genes: BU060_RS12880

11. cytidine kinase (GTP), EC 2.7.1.213, 2.7.1.48
   Cytidine + GTP -> CMP + GDP + H+  (cytosol)
   Genes: BU060_RS12880

12. Cytidylate Kinase (CMP), EC 2.7.4.14, 2.7.4.25
   ATP + CMP <-> ADP + CDP  (cytosol)
   Genes: BU060_RS12275

13. Nucleoside-Diphosphate Kinase (ATP:CDP), EC 2.7.4.6
   ATP + CDP <-> ADP + CTP  (cytosol)
   Genes: BU060_RS01340

14. Ribonucleoside-Diphosphate Reductase (CDP), EC 1.17.4.1
   CDP + Reduced thioredoxin -> dCDP + H2O + Oxidized thioredoxin  (cytosol)
   Genes: BU060_RS09610 and BU060_RS09615 and BU060_RS09605

15. Cytidylate Kinase (dCMP), EC 2.7.4.13, 2.7.4.14, 2.7.4.25
   ATP + dCMP <-> ADP + dCDP  (cytosol)
   Genes: BU060_RS12275

16. Nucleoside-Diphosphate Kinase (ATP:dCDP), EC 2.7.4.6
   ATP + dCDP <-> ADP + dCTP  (cytosol)
   Genes: BU060_RS01340

17. Deoxyadenosine Deaminase, EC 3.5.4.4
   2-deoxyadenosine + H2O + H+ -> Deoxyinosine + Ammonium  (cytosol)
   Genes: BU060_RS02075

18. Deoxyadenosine Kinase, EC 2.7.1.145, 2.7.1.74, 2.7.1.76
   ATP + 2-deoxyadenosine -> ADP + dAMP(2-) + H+  (cytosol)
   Genes: (BU060_RS09205 or BU060_RS09210) and (BU060_RS09210 or BU060_RS09205)

19. ATP:AMP Phosphotransferase Ec:2.7.4.11
   ATP + dAMP(2-) <-> ADP + dADP  (cytosol)
   Genes: BU060_RS07905

20. guanylate kinase (GMPdATP), EC 2.7.4.8
   dATP + GMP <-> dADP + GDP  (cytosol)
   Genes: BU060_RS12120

21. Nucleoside-Diphosphate Kinase (ATP:dADP), EC 2.7.4.6
   ATP + dADP <-> ADP + dATP  (cytosol)
   Genes: BU060_RS01340

22. Deoxyuridine Kinase (ATP:Deoxyuridine), EC 2.7.1.145, 2.7.1.21
   ATP + Deoxyuridine -> ADP + dUMP + H+  (cytosol)
   Genes: BU060_RS02425

23. Thymidylate Synthase, EC 2.1.1.45
   dUMP + 5,10-Methylenetetrahydrofolate -> 7,8-Dihydrofolate + dTMP  (cytosol)
   Genes: BU060_RS01165

24. DTMP Kinase, EC 2.7.4.12, 2.7.4.13, 2.7.4.9
   ATP + dTMP -> ADP + dTDP  (cytosol)
   Genes: BU060_RS05325

25. Nucleoside-Diphosphate Kinase (ATP:dTDP), EC 2.7.4.6
   ATP + dTDP <-> ADP + dTTP  (cytosol)
   Genes: BU060_RS01340

26. Deoxyuridine Phosphorylase, EC 2.4.2.1, 2.4.2.2, 2.4.2.3, 2.4.2.4
   Deoxyuridine + phosphate <-> 2-Deoxy-D-ribose 1-phosphate + uracil  (cytosol)
   Genes: BU060_RS02525 or BU060_RS02515

27. Guanylate Kinase (GMP:ATP), EC 2.7.4.8
   ATP + GMP <-> ADP + GDP  (cytosol)
   Genes: BU060_RS12120

28. GMP Reductase, EC 1.7.1.7
   GMP + 2 H+ + NADPH -> IMP + NADP+ + Ammonium  (cytosol)
   Genes: BU060_RS08060

29. Adenylosuccinate Synthase, EC 6.3.4.4
   L-aspartate + GTP + IMP -> N6-(1,2-Dicarboxyethyl)-AMP + GDP + 2 H+ + phosphate  (cytosol)
   Genes: BU060_RS00530

30. IMP Dehydrogenase, EC 1.1.1.205
   H2O + IMP + NAD+ -> H+ + NADH + Xanthosine 5-phosphate  (cytosol)
   Genes: BU060_RS02690

31. Guanosine ribohydrolase, EC 3.2.2.1
   Guanosine + H2O -> Guanine + D-ribose  (cytosol)
   Genes: BU060_RS04000 or BU060_RS07275

32. Inosine hydrolase, EC 3.2.2.8
   H2O + Inosine -> Hypoxanthine + D-ribose  (cytosol)
   Genes: BU060_RS04000 or BU060_RS07275

33. Nucleoside-Diphosphate Kinase (ATP:GDP), EC 2.7.4.6
   ATP + GDP <-> ADP + GTP  (cytosol)
   Genes: BU060_RS01340

34. Nucleoside-Diphosphate Kinase (ATP:UDP), EC 2.7.4.6
   ATP + UDP <-> ADP + UTP  (cytosol)
   Genes: BU060_RS01340

35. CTP Synthase (NH3), EC 6.3.4.2
   ATP + Ammonium + UTP -> ADP + CTP + 2 H+ + phosphate  (cytosol)
   Genes: BU060_RS02460

36. UTPcytidine 5-phosphotransferase, EC 2.7.1.48
   Cytidine + UTP -> CMP + H+ + UDP  (cytosol)
   Genes: BU060_RS12880

37. Purine-Nucleoside Phosphorylase (Adenosine), EC 2.4.2.1
   Adenosine + phosphate <-> Adenine + alpha-D-Ribose 1-phosphate  (cytosol)
   Genes: BU060_RS02525

38. Purine-Nucleoside Phosphorylase (Xanthosine), EC 2.4.2.-, 2.4.2.1
   phosphate + xanthosine <-> alpha-D-Ribose 1-phosphate + Xanthine  (cytosol)
   Genes: BU060_RS02525

39. Ribonucleoside-Diphosphate Reductase (ADP), EC 1.17.4.1
   ADP + Reduced thioredoxin -> dADP + H2O + Oxidized thioredoxin  (cytosol)
   Genes: BU060_RS09615 and BU060_RS09605 and BU060_RS09610

40. Ribonucleoside-Diphosphate Reductase (GDP), EC 1.17.4.1
   GDP + Reduced thioredoxin -> dGDP + H2O + Oxidized thioredoxin  (cytosol)
   Genes: BU060_RS09610 and BU060_RS09615 and BU060_RS09605

41. Deoxyguanylate Kinase (dGMP:ATP), EC 2.7.4.12, 2.7.4.13, 2.7.4.8
   ATP + dGMP <-> ADP + dGDP  (cytosol)
   Genes: BU060_RS12120

42. Nucleoside-Diphosphate Kinase (ATP:dGDP), EC 2.7.4.6
   ATP + dGDP <-> ADP + dGTP  (cytosol)
   Genes: BU060_RS01340

43. Ribonucleoside-Diphosphate Reductase (UDP), EC 1.17.4.1
   Reduced thioredoxin + UDP -> dUDP + H2O + Oxidized thioredoxin  (cytosol)
   Genes: BU060_RS09610 and BU060_RS09605 and BU060_RS09615

44. Nucleoside-Diphosphate Kinase (ATP:dUDP), EC 2.7.4.6
   ATP + dUDP <-> ADP + dUTP  (cytosol)
   Genes: BU060_RS01340

45. Sulfate Adenylyltransferase, EC 2.7.7.4
   ATP + H+ + sulfate -> 5-adenylyl sulfate(2-) + Diphosphate  (cytosol)
   Genes: BU060_RS02090

46. Adenylyl-Sulfate Kinase, EC 2.7.1.25
   5-adenylyl sulfate(2-) + ATP -> ADP + H+ + Phosphoadenosine phosphosulfate  (cytosol)
   Genes: BU060_RS02085

47. Thymidine Kinase (ATP:Thymidine), EC 2.7.1.145, 2.7.1.21
   ATP + Thymidine -> ADP + dTMP + H+  (cytosol)
   Genes: BU060_RS02425

48. uridylate kinase (UMP), EC 2.7.4.22
   ATP + UMP -> ADP + UDP  (cytosol)

49. Xanthosine hydrolase, EC 3.2.2.8
   H2O + xanthosine -> D-ribose + Xanthine  (cytosol)
   Genes: BU060_RS04000 or BU060_RS07275

50. ATP:Deoxyguanosine 5-Phosphotransferase, EC 2.7.1.113
   ATP + Deoxyguanosine -> ADP + dGMP + H+  (cytosol)
   Genes: (BU060_RS09210 or BU060_RS09205) and (BU060_RS09210 or BU060_RS09205)

51. ITPcytidine 5-phosphotransferase, EC 2.7.4.14
   Cytidine + ITP(3-) -> CMP + H+ + IDP(3-)  (cytosol)
   Genes: BU060_RS12275

52. Nucleoside-Diphosphate Kinase (ATP:IDP), EC 2.7.4.6
   ATP + IDP(3-) <-> ADP + ITP(3-)  (cytosol)
   Genes: BU060_RS01340

Genes: BU060_RS10445, BU060_RS07905, BU060_RS06815, BU060_RS05265, BU060_RS02085, BU060_RS00530, BU060_RS02460, BU060_RS12880, BU060_RS12275, BU060_RS02075, BU060_RS09205, BU060_RS09210, BU060_RS12120, BU060_RS05325, BU060_RS02425, BU060_RS02525, BU060_RS02515, BU060_RS08060, BU060_RS04000, BU060_RS07275, BU060_RS02690, BU060_RS01340, BU060_RS09615, BU060_RS09605, BU060_RS09610, BU060_RS02090, BU060_RS01165

Subsystem: Nucleotide interconversion